A KEGG organism pathway
Organism: Nitratireductor mangrovi (Prokaryotes > Bacteria > Alphaproteobacteria > Nitratireductor)
Genes are placed on KEGG's reference pathway by orthology. The organism may not use every step.

## Reaction sequence 1
(1) L-Aspartate => 4-Phospho-L-aspartate. ATP + L-Aspartate <=> ADP + 4-Phospho-L-aspartate (R00480, EC 2.7.2.4). Catalysed by aspartate kinase: FQ775_14630.
(2) 4-Phospho-L-aspartate => L-Aspartate 4-semialdehyde. L-Aspartate 4-semialdehyde + Orthophosphate + NADP+ <=> 4-Phospho-L-aspartate + NADPH + H+ (R02291, EC 1.2.1.11). Catalysed by aspartate-semialdehyde dehydrogenase: FQ775_16310.
(3) L-Aspartate 4-semialdehyde => (2S,4S)-4-Hydroxy-2,3,4,5-tetrahydrodipicolinate. L-Aspartate 4-semialdehyde + Pyruvate <=> (2S,4S)-4-Hydroxy-2,3,4,5-tetrahydrodipicolinate + H2O (R10147, EC 4.3.3.7). Catalysed by 4-hydroxy-tetrahydrodipicolinate synthase: FQ775_00345, FQ775_19070.
(4) (2S,4S)-4-Hydroxy-2,3,4,5-tetrahydrodipicolinate => 2,3,4,5-Tetrahydrodipicolinate. 2,3,4,5-Tetrahydrodipicolinate + NAD+ + H2O <=> (2S,4S)-4-Hydroxy-2,3,4,5-tetrahydrodipicolinate + NADH + H+ (R04198, EC 1.17.1.8). Catalysed by 4-hydroxy-tetrahydrodipicolinate reductase: FQ775_03175. Alternatively: 2,3,4,5-Tetrahydrodipicolinate + NADP+ + H2O <=> (2S,4S)-4-Hydroxy-2,3,4,5-tetrahydrodipicolinate + NADPH + H+ (R04199, EC 1.17.1.8). Catalysed by 4-hydroxy-tetrahydrodipicolinate reductase: FQ775_03175.
(5) 2,3,4,5-Tetrahydrodipicolinate => N-Succinyl-2-L-amino-6-oxoheptanedioate. Succinyl-CoA + 2,3,4,5-Tetrahydrodipicolinate + H2O <=> CoA + N-Succinyl-2-L-amino-6-oxoheptanedioate (R04365, EC 2.3.1.117). Catalysed by 2,3,4,5-tetrahydropyridine-2,6-dicarboxylate N-succinyltransferase: dapD (FQ775_12885).
(6) N-Succinyl-2-L-amino-6-oxoheptanedioate <=> N-Succinyl-LL-2,6-diaminoheptanedioate. N-Succinyl-LL-2,6-diaminoheptanedioate + 2-Oxoglutarate <=> N-Succinyl-2-L-amino-6-oxoheptanedioate + L-Glutamate (R04475, EC 2.6.1.17). Catalysed by acetylornithine/N-succinyldiaminopimelate aminotransferase: FQ775_07835; N-succinyldiaminopimelate aminotransferase: FQ775_14575.
(7) N-Succinyl-LL-2,6-diaminoheptanedioate => LL-2,6-Diaminoheptanedioate. N-Succinyl-LL-2,6-diaminoheptanedioate + H2O <=> Succinate + LL-2,6-Diaminoheptanedioate (R02734, EC 3.5.1.18). Catalysed by succinyl-diaminopimelate desuccinylase: dapE (FQ775_12910).
(8) LL-2,6-Diaminoheptanedioate <=> meso-2,6-Diaminoheptanedioate (R02735, EC 5.1.1.7). Catalysed by diaminopimelate epimerase: FQ775_15700.
(9) meso-2,6-Diaminoheptanedioate => L-Lysine. meso-2,6-Diaminoheptanedioate <=> L-Lysine + CO2 (R00451, EC 4.1.1.20). Catalysed by diaminopimelate decarboxylase: lysA (FQ775_18675).

## Further reactions
* meso-2,6-Diaminoheptanedioate => UDP-N-acetylmuramoyl-L-alanyl-gamma-D-glutamyl-meso-2,6-diaminopimelate. ATP + UDP-N-acetylmuramoyl-L-alanyl-D-glutamate + meso-2,6-Diaminoheptanedioate <=> ADP + Orthophosphate + UDP-N-acetylmuramoyl-L-alanyl-gamma-D-glutamyl-meso-2,6-diaminopimelate (R02788, EC 6.3.2.13). Catalysed by UDP-N-acetylmuramoyl-L-alanyl-D-glutamate--2,6-diaminopimelate ligase: FQ775_02395.
* UDP-N-acetylmuramoyl-L-alanyl-gamma-D-glutamyl-meso-2,6-diaminopimelate => UDP-N-acetylmuramoyl-L-alanyl-D-glutamyl-6-carboxy-L-lysyl-D-alanyl-D-alanine. ATP + UDP-N-acetylmuramoyl-L-alanyl-gamma-D-glutamyl-meso-2,6-diaminopimelate + D-Alanyl-D-alanine <=> ADP + Orthophosphate + UDP-N-acetylmuramoyl-L-alanyl-D-glutamyl-6-carboxy-L-lysyl-D-alanyl-D-alanine (R04617, EC 6.3.2.10). Catalysed by UDP-N-acetylmuramoyl-tripeptide--D-alanyl-D-alanine ligase: FQ775_02390.
* L-Homoserine <=> L-Aspartate 4-semialdehyde. L-Homoserine + NAD+ <=> L-Aspartate 4-semialdehyde + NADH + H+ (R01773, EC 1.1.1.3). Catalysed by homoserine dehydrogenase: FQ775_01730.
* L-Homoserine <=> L-Aspartate 4-semialdehyde. L-Homoserine + NADP+ <=> L-Aspartate 4-semialdehyde + NADPH + H+ (R01775, EC 1.1.1.3). Catalysed by homoserine dehydrogenase: FQ775_01730.

The pathway described above: Lysine biosynthesis - Nitratireductor mangrovi
KEGG pathway niy00300
Class: Metabolism > Amino acid metabolism

## Modules complete in this genome
* Lysine biosynthesis, succinyl-DAP pathway, aspartate => lysine (M00016)
